L-lysine degradation via saccharopine pathway in Daphnia hispanica

Class: Amino-acid degradation. Proteins placed by automatic annotation (unreviewed entries).

Sub-pathway: glutaryl-CoA from L-lysine
Step 1 of 6: saccharopine dehydrogenase (NADP(+), L-lysine-forming) (EC 1.5.1.8); saccharopine dehydrogenase (NAD(+), L-glutamate-forming) (EC 1.5.1.9). Genes: EOG090X0141 (A0A4Y7M1Y4)
  L-saccharopine + NADP(+) + H2O = L-lysine + 2-oxoglutarate + NADPH + H(+) [RHEA:19373]
  L-saccharopine + NAD(+) + H2O = (S)-2-amino-6-oxohexanoate + L-glutamate + NADH + H(+) [RHEA:24520]
